Pathway: Propanoate metabolism - Kocuria sp. KD4
KEGG pathway kod00640
Organism: Kocuria sp. KD4 (Prokaryotes > Bacteria > Actinomycetota > Kocuria)
Genes are placed on KEGG's reference pathway by orthology. The organism may not use every step.
Class: Metabolism > Carbohydrate metabolism

Reactions:
Propanoyl-CoA <=> Propenoyl-CoA. Propanoyl-CoA + Oxygen <=> Propenoyl-CoA + Hydrogen peroxide (R12356, EC 1.3.3.6). Catalysed by acyl-CoA oxidase: HBK84_08925.
Propenoyl-CoA <=> 3-Hydroxypropionyl-CoA. 3-Hydroxypropionyl-CoA <=> Propenoyl-CoA + H2O (R03045, EC 4.2.1.17). Catalysed by enoyl-CoA hydratase: HBK84_00940.
3-Oxopropanoate => Acetyl-CoA. 3-Oxopropanoate + CoA + NAD+ <=> Acetyl-CoA + CO2 + NADH + H+ (R00705, EC 1.2.1.18, 1.2.1.27). Catalysed by malonate-semialdehyde dehydrogenase (acetylating) / methylmalonate-semialdehyde dehydrogenase: HBK84_02705, HBK84_08830.
3-Oxopropanoate => Acetyl-CoA. 3-Oxopropanoate + CoA + NADP+ <=> Acetyl-CoA + CO2 + NADPH + H+ (R00706, EC 1.2.1.18). Catalysed by malonate-semialdehyde dehydrogenase (acetylating) / methylmalonate-semialdehyde dehydrogenase: HBK84_02705, HBK84_08830.
Propanoyl-CoA => (S)-Methylmalonyl-CoA. ATP + Propanoyl-CoA + HCO3- <=> ADP + Orthophosphate + (S)-Methylmalonyl-CoA (R01859, EC 6.4.1.3). Catalysed by acetyl-CoA/propionyl-CoA/long-chain acyl-CoA carboxylase, biotin carboxylase, biotin carboxyl carrier protein: HBK84_09025, HBK84_11435; propionyl-CoA/long-chain acyl-CoA carboxylase carboxyl transferase subunit: HBK84_08955.
Oxaloacetate + Propanoyl-CoA <=> 2-Methylcitrate. 2-Methylcitrate + CoA <=> Propanoyl-CoA + Oxaloacetate + H2O (R00931, EC 2.3.3.5). Catalysed by 2-methylcitrate synthase: HBK84_08160.
2-Methylcitrate => (Z)-But-2-ene-1,2,3-tricarboxylate. 2-Methylcitrate <=> (Z)-But-2-ene-1,2,3-tricarboxylate + H2O (R04424, EC 4.2.1.79). Catalysed by 2-methylcitrate dehydratase: HBK84_08150.
(Z)-But-2-ene-1,2,3-tricarboxylate <=> (2S,3R)-3-Hydroxybutane-1,2,3-tricarboxylate. (2S,3R)-3-Hydroxybutane-1,2,3-tricarboxylate <=> (Z)-But-2-ene-1,2,3-tricarboxylate + H2O (R04425, EC 4.2.1.99). Catalysed by aconitate hydratase A / 2-methylisocitrate dehydratase: acnA (HBK84_07450).
(2S,3R)-3-Hydroxybutane-1,2,3-tricarboxylate <=> Succinate. (2S,3R)-3-Hydroxybutane-1,2,3-tricarboxylate <=> Pyruvate + Succinate (R00409, EC 4.1.3.30). Catalysed by isocitrate/methylisocitrate lyase: aceA (HBK84_01230); methylisocitrate lyase: prpB (HBK84_08155).
Propanoyl-CoA <=> Propionyladenylate. Propionyladenylate + CoA <=> AMP + Propanoyl-CoA (R00926, EC 6.2.1.1, 6.2.1.17). Catalysed by acetyl-CoA synthetase: HBK84_01025, HBK84_01410, acs (HBK84_02445), HBK84_08815; propionyl-CoA synthetase: HBK84_08140.
Propionyladenylate <=> Propanoate. ATP + Propanoate <=> Diphosphate + Propionyladenylate (R01354, EC 6.2.1.1, 6.2.1.17). Catalysed by acetyl-CoA synthetase: HBK84_01025, HBK84_01410, acs, HBK84_08815; propionyl-CoA synthetase: HBK84_08140.
Propanoyl phosphate <=> Propanoyl-CoA. Propanoyl-CoA + Orthophosphate <=> Propanoyl phosphate + CoA (R00921, EC 2.3.1.8). Catalysed by phosphate acetyltransferase: pta (HBK84_00825).
Thiamin diphosphate + 2-Oxobutanoate => 2-(alpha-Hydroxypropyl)thiamine diphosphate. 2-Oxobutanoate + Thiamin diphosphate <=> 2-(alpha-Hydroxypropyl)thiamine diphosphate + CO2 (R10996, EC 1.2.4.4). Catalysed by 2-oxoisovalerate dehydrogenase E1 component subunit alpha: HBK84_01825, HBK84_11485; 2-oxoisovalerate dehydrogenase E1 component subunit beta: HBK84_01830, HBK84_11490.
2-(alpha-Hydroxypropyl)thiamine diphosphate + Enzyme N6-(lipoyl)lysine <=> Enzyme N6-(S-propyldihydrolipoyl)lysine + Thiamin diphosphate (R10997, EC 1.2.4.4). Catalysed by 2-oxoisovalerate dehydrogenase E1 component subunit alpha: HBK84_01825, HBK84_11485; 2-oxoisovalerate dehydrogenase E1 component subunit beta: HBK84_01830, HBK84_11490.
Enzyme N6-(S-propyldihydrolipoyl)lysine => Enzyme N6-(dihydrolipoyl)lysine + Propanoyl-CoA. Propanoyl-CoA + Enzyme N6-(dihydrolipoyl)lysine <=> CoA + Enzyme N6-(S-propyldihydrolipoyl)lysine (R10998, EC 2.3.1.168). Catalysed by 2-oxoisovalerate dehydrogenase E2 component (dihydrolipoyl transacylase): HBK84_01835, HBK84_02470, HBK84_11495.
Enzyme N6-(dihydrolipoyl)lysine => Enzyme N6-(lipoyl)lysine. Enzyme N6-(dihydrolipoyl)lysine + NAD+ <=> Enzyme N6-(lipoyl)lysine + NADH + H+ (R07618, EC 1.8.1.4). Catalysed by dihydrolipoyl dehydrogenase: lpdA (HBK84_07575).
Propanoate <=> Propanoyl phosphate. ATP + Propanoate <=> ADP + Propanoyl phosphate (R01353, EC 2.7.2.1). Catalysed by acetate kinase: HBK84_00820.
beta-Alanine <=> 3-Oxopropanoate. beta-Alanine + 2-Oxoglutarate <=> 3-Oxopropanoate + L-Glutamate (R00908, EC 2.6.1.19). Catalysed by 4-aminobutyrate aminotransferase: HBK84_10665; 4-aminobutyrate aminotransferase / (S)-3-amino-2-methylpropionate transaminase / 5-aminovalerate transaminase: gabT (HBK84_10430).
Acetyl-CoA => Malonyl-CoA. ATP + Acetyl-CoA + HCO3- <=> ADP + Orthophosphate + Malonyl-CoA (R00742, EC 6.4.1.2). Catalysed by acetyl-CoA/propionyl-CoA/long-chain acyl-CoA carboxylase, biotin carboxylase, biotin carboxyl carrier protein: HBK84_09025, HBK84_11435.
(S)-Methylmalonate semialdehyde => Propanoyl-CoA. (S)-Methylmalonate semialdehyde + CoA + NAD+ <=> Propanoyl-CoA + CO2 + NADH + H+ (R00935, EC 1.2.1.27). Catalysed by malonate-semialdehyde dehydrogenase (acetylating) / methylmalonate-semialdehyde dehydrogenase: HBK84_02705, HBK84_08830.
Succinate <=> Succinyl-CoA. ATP + Succinate + CoA <=> ADP + Orthophosphate + Succinyl-CoA (R00405, EC 6.2.1.5). Catalysed by succinyl-CoA synthetase alpha subunit: sucD (HBK84_09665); succinyl-CoA synthetase beta subunit: sucC (HBK84_09670).
2-Hydroxybutanoic acid <=> 2-Oxobutanoate. 2-Hydroxybutanoic acid + NAD+ <=> 2-Oxobutanoate + NADH + H+ (R01000, EC 1.1.1.27). Catalysed by L-lactate dehydrogenase: HBK84_02740.

Modules complete in this genome:
Methylcitrate cycle (M00982)
